Organism: Halopseudomonas yangmingensis. Proteins placed by automatic annotation (unreviewed entries).

Sub-pathway: 7,8-dihydroneopterin triphosphate from GTP
Step 1 of 1: GTP cyclohydrolase I (EC 3.5.4.16). Genes: folE (SAMN05216217_101152, A0A1I4NAA1)
  GTP + H2O = 7,8-dihydroneopterin 3'-triphosphate + formate + H(+) [RHEA:17473]

Pathway: 7,8-dihydroneopterin triphosphate biosynthesis (cofactor biosynthesis) in Halopseudomonas yangmingensis.
